AGORA2 Hafnia alvei BIDMC 31: Transport, periplasmatic (part 2 of 3)
Organism: Hafnia alvei BIDMC 31
459 reactions.
Reactions are grouped by the subsystem they have in other AGORA2 strains.

- formaldehyde [periplasm] <=> formaldehyde [cytoplasm]. Free Diffusion, periplasmatic, no gene assigned.
- Fe2+ [extracellular] <=> Fe2+ [periplasm]. Fe2+ diffusion extracellular to periplasm, no gene assigned.
- ATP [cytoplasm] + Fe2+ [periplasm] + Water [cytoplasm] => ADP [cytoplasm] + Fe2+ [cytoplasm] + proton [cytoplasm] + hydrogenphosphate [cytoplasm]. iron (II) transport via ABC system, periplasmatic, no gene assigned.
- Fe3+ [extracellular] <=> Fe3+ [periplasm]. Fe3+ diffusion extracellular to periplasm, no gene assigned.
- ATP [cytoplasm] + Fe3+ [periplasm] + Water [cytoplasm] => ADP [cytoplasm] + Fe3+ [cytoplasm] + proton [cytoplasm] + hydrogenphosphate [cytoplasm]. iron (III) transport via ABC system, periplasmatic (EC 3.6.3.30), no gene assigned.
- Fe3+ [periplasm] => Fe3+ [cytoplasm]. iron III transport, periplasmatic, no gene assigned.
- Ferrichrome [extracellular] <=> Ferrichrome [periplasm]. Ferrichrome diffusion extracellular to periplasm, no gene assigned.
- ATP [cytoplasm] + Ferrichrome [periplasm] + Water [cytoplasm] => ADP [cytoplasm] + Ferrichrome [cytoplasm] + proton [cytoplasm] + hydrogenphosphate [cytoplasm]. Ferrichrome transport via ABC module, periplasmatic (EC 3.6.3.34), no gene assigned.
- Formate [extracellular] <=> Formate [periplasm]. Formate diffusion extracellular to periplasm, no gene assigned.
- Formate [periplasm] + proton [periplasm] <=> Formate [cytoplasm] + proton [cytoplasm]. formate transport in via proton symport, periplasmatic, no gene assigned.
- D-Fructose [extracellular] <=> D-Fructose [periplasm]. D-Fructose diffusion extracellular to periplasm, no gene assigned.
- D-Fructose [periplasm] + Phosphoenolpyruvate [cytoplasm] => D-Fructose 1-phosphate [cytoplasm] + Pyruvate [cytoplasm]. D-fructose transport via PEP:Pyr PTS, periplasmatic, no gene assigned.
- D-Fructose [periplasm] <=> D-Fructose [cytoplasm]. Transport of D-Fructose via Uniport, periplasmatic, no gene assigned.
- L-Fucose 1-phosphate [extracellular] <=> L-Fucose 1-phosphate [periplasm]. L-Fucose 1-phosphate diffusion extracellular to periplasm, no gene assigned.
- L-Fucose 1-phosphate [periplasm] + 2 hydrogenphosphate [cytoplasm] <=> L-Fucose 1-phosphate [cytoplasm] + 2 hydrogenphosphate [periplasm]. Fucose 1-phosphate transport via phosphate antiport, periplasmatic, no gene assigned.
- L-fucose [extracellular] <=> L-fucose [periplasm]. L-fucose diffusion extracellular to periplasm, no gene assigned.
- 2 L-fucose [periplasm] + proton [periplasm] <=> 2 L-fucose [cytoplasm] + proton [cytoplasm]. L-fucose transport via proton symport (2 per proton), periplasmatic, no gene assigned.
- Fumarate [extracellular] <=> Fumarate [periplasm]. Fumarate diffusion extracellular to periplasm, no gene assigned.
- Fumarate [periplasm] + 2 proton [periplasm] => Fumarate [cytoplasm] + 2 proton [cytoplasm]. Fumarate transport via proton symport (2 H), periplasmatic, no gene assigned.
- Fumarate [cytoplasm] <=> Fumarate [periplasm]. Fumarate transport via diffusion, periplasmatic, no gene assigned.
- D-Glucose 6-phosphate [extracellular] <=> D-Glucose 6-phosphate [periplasm]. D-Glucose 6-phosphate diffusion extracellular to periplasm, no gene assigned.
- D-Glucose 6-phosphate [periplasm] + 2 hydrogenphosphate [cytoplasm] => D-Glucose 6-phosphate [cytoplasm] + 2 hydrogenphosphate [periplasm]. Glucose-6-phosphate transport via phosphate antiport, periplasmatic, no gene assigned.
- D-Galactonate [extracellular] <=> D-Galactonate [periplasm]. D-Galactonate diffusion extracellular to periplasm, no gene assigned.
- D-Galactonate [periplasm] + proton [periplasm] <=> D-Galactonate [cytoplasm] + proton [cytoplasm]. D-galactonate transport via proton symport, reversible, periplasmatic, no gene assigned.
- D-Galactarate [extracellular] <=> D-Galactarate [periplasm]. D-Galactarate diffusion extracellular to periplasm, no gene assigned.
- D-Galactarate [periplasm] + proton [periplasm] <=> D-Galactarate [cytoplasm] + proton [cytoplasm]. galactarate transport in via proton symport, periplasmatic, no gene assigned.
- galactitol [extracellular] <=> galactitol [periplasm]. galactitol diffusion extracellular to periplasm, no gene assigned.
- galactitol [periplasm] + Phosphoenolpyruvate [cytoplasm] => Galactitol 1-phosphate [cytoplasm] + Pyruvate [cytoplasm]. Galactitol transport via PEP:Pyr PTS, periplasmatic, no gene assigned.
- D-Galacturonate [cytoplasm] + proton [cytoplasm] <=> D-Galacturonate [periplasm] + proton [periplasm]. galacturonate transport in via proton symport, periplasmatic, no gene assigned.
- D-Galacturonate [extracellular] <=> D-Galacturonate [periplasm]. D-Galacturonate diffusion extracellular to periplasm, no gene assigned.
- D-Galactose [extracellular] <=> D-Galactose [periplasm]. D-Galactose diffusion extracellular to periplasm, no gene assigned.
- ATP [cytoplasm] + D-Galactose [periplasm] + Water [cytoplasm] => ADP [cytoplasm] + D-Galactose [cytoplasm] + proton [cytoplasm] + hydrogenphosphate [cytoplasm]. D-galactose transport via ABC system, periplasmatic (EC 3.6.3.17), no gene assigned.
- D-Galactose [periplasm] + 2 proton [periplasm] <=> D-Galactose [cytoplasm] + 2 proton [cytoplasm]. D-Galactose Transport via Proton Symport, periplasmatic, no gene assigned.
- D-Glucosamine [extracellular] <=> D-Glucosamine [periplasm]. D-Glucosamine diffusion extracellular to periplasm, no gene assigned.
- D-Glucosamine [periplasm] + Phosphoenolpyruvate [cytoplasm] => D-Glucosamine 6-phosphate [cytoplasm] + Pyruvate [cytoplasm]. D-glucosamine transport via PEP:Pyr PTS, periplasmatic, no gene assigned.
- D-gluconate [extracellular] <=> D-gluconate [periplasm]. D-gluconate diffusion extracellular to periplasm, no gene assigned.
- D-gluconate [periplasm] + proton [periplasm] <=> D-gluconate [cytoplasm] + proton [cytoplasm]. D-gluconate transport via proton symport, reversible, periplasmatic, no gene assigned.
- D-glucarate(2-) [extracellular] <=> D-glucarate(2-) [periplasm]. D-glucarate(2-) diffusion extracellular to periplasm, no gene assigned.
- D-glucarate(2-) [periplasm] + proton [periplasm] <=> D-glucarate(2-) [cytoplasm] + proton [cytoplasm]. glucarate transport in via proton symport, periplasmatic, no gene assigned.
- D-glucuronate [extracellular] <=> D-glucuronate [periplasm]. D-glucuronate diffusion extracellular to periplasm, no gene assigned.
- D-glucuronate [periplasm] + proton [periplasm] <=> D-glucuronate [cytoplasm] + proton [cytoplasm]. glucuronate transport in via proton symport, periplasmatic, no gene assigned.
- D-glucose [extracellular] <=> D-glucose [periplasm]. D-glucose diffusion extracellular to periplasm, no gene assigned.
- ATP [cytoplasm] + D-glucose [periplasm] + Water [cytoplasm] => ADP [cytoplasm] + D-glucose [cytoplasm] + proton [cytoplasm] + hydrogenphosphate [cytoplasm]. D-glucose transport via ABC system, periplasmatic (EC 3.6.3.17), no gene assigned.
- D-glucose [periplasm] + Phosphoenolpyruvate [cytoplasm] => D-Glucose 6-phosphate [cytoplasm] + Pyruvate [cytoplasm]. D-glucose transport via PEP:Pyr PTS, periplasmatic, no gene assigned.
- L-glutamine [extracellular] <=> L-glutamine [periplasm]. L-glutamine diffusion extracellular to periplasm, no gene assigned.
- ATP [cytoplasm] + L-glutamine [periplasm] + Water [cytoplasm] => ADP [cytoplasm] + L-glutamine [cytoplasm] + proton [cytoplasm] + hydrogenphosphate [cytoplasm]. L-glutamine transport via ABC system, periplasmatic (EC 3.6.3.21), no gene assigned.
- L-glutamate [extracellular] <=> L-glutamate [periplasm]. L-glutamate diffusion extracellular to periplasm, no gene assigned.
- ATP [cytoplasm] + L-glutamate [periplasm] + Water [cytoplasm] => ADP [cytoplasm] + L-glutamate [cytoplasm] + proton [cytoplasm] + hydrogenphosphate [cytoplasm]. L-glutamate transport via ABC system, periplasmatic (EC 3.6.3.21), no gene assigned.
- L-glutamate [periplasm] + proton [periplasm] <=> L-glutamate [cytoplasm] + proton [cytoplasm]. L-glutamate transport via proton symport, reversible, periplasmatic, no gene assigned.
- L-glutamate [periplasm] + Sodium [periplasm] => L-glutamate [cytoplasm] + Sodium [cytoplasm]. Major Facilitator (Mfs) Tcdb:2.A.18.6.3, periplasmatic, no gene assigned.
- Glycyl-L-asparagine [extracellular] <=> Glycyl-L-asparagine [periplasm]. Glycyl-L-asparagine diffusion extracellular to periplasm, no gene assigned.
- ATP [cytoplasm] + Glycyl-L-asparagine [periplasm] + Water [cytoplasm] => ADP [cytoplasm] + Glycyl-L-asparagine [cytoplasm] + proton [cytoplasm] + hydrogenphosphate [cytoplasm]. Glycyl-L-asparagine transport via ABC system, periplasmatic, no gene assigned.
- Glycyl-L-aspartate [extracellular] <=> Glycyl-L-aspartate [periplasm]. Glycyl-L-aspartate diffusion extracellular to periplasm, no gene assigned.
- ATP [cytoplasm] + Glycyl-L-aspartate [periplasm] + Water [cytoplasm] => ADP [cytoplasm] + Glycyl-L-aspartate [cytoplasm] + proton [cytoplasm] + hydrogenphosphate [cytoplasm]. Glycyl-L-aspartate transport via ABC system, periplasmatic, no gene assigned.
- glycine betaine [extracellular] <=> glycine betaine [periplasm]. glycine betaine diffusion extracellular to periplasm, no gene assigned.
- ATP [cytoplasm] + glycine betaine [periplasm] + Water [cytoplasm] => ADP [cytoplasm] + glycine betaine [cytoplasm] + proton [cytoplasm] + hydrogenphosphate [cytoplasm]. Glycine betaine transport via ABC system, periplasmatic, no gene assigned.
- glycine betaine [periplasm] + proton [periplasm] <=> glycine betaine [cytoplasm] + proton [cytoplasm]. Glycine betaine transport via proton symport, reversible, periplasmatic, no gene assigned.
- Glycerol 3-phosphate [extracellular] <=> Glycerol 3-phosphate [periplasm]. Glycerol 3-phosphate diffusion extracellular to periplasm, no gene assigned.
- ATP [cytoplasm] + Glycerol 3-phosphate [periplasm] + Water [cytoplasm] => ADP [cytoplasm] + Glycerol 3-phosphate [cytoplasm] + proton [cytoplasm] + hydrogenphosphate [cytoplasm]. sn-Glycerol 3-phosphate transport via ABC system, periplasmatic (EC 3.6.3.20), no gene assigned.
- Glycerol 3-phosphate [periplasm] + proton [periplasm] <=> Glycerol 3-phosphate [cytoplasm] + proton [cytoplasm]. glycerol-3-phosphate transport in via proton symport, periplasmatic, no gene assigned.
- Gly-Cys [extracellular] <=> Gly-Cys [periplasm]. Gly-Cys diffusion extracellular to periplasm, no gene assigned.
- ATP [cytoplasm] + Gly-Cys [periplasm] + Water [cytoplasm] => ADP [cytoplasm] + Gly-Cys [cytoplasm] + proton [cytoplasm] + hydrogenphosphate [cytoplasm]. Gly-Cys ABC transporter, periplasmatic, no gene assigned.
- Glycerol [extracellular] <=> Glycerol [periplasm]. Glycerol diffusion extracellular to periplasm, no gene assigned.
- Glycerol [cytoplasm] <=> Glycerol [periplasm]. Glycerol Transport via Channel, periplasmatic, no gene assigned.
- Glycyl-L-glutamine [extracellular] <=> Glycyl-L-glutamine [periplasm]. Glycyl-L-glutamine diffusion extracellular to periplasm, no gene assigned.
- ATP [cytoplasm] + Glycyl-L-glutamine [periplasm] + Water [cytoplasm] => ADP [cytoplasm] + Glycyl-L-glutamine [cytoplasm] + proton [cytoplasm] + hydrogenphosphate [cytoplasm]. Glycyl-L-glutamine transport via ABC system, periplasmatic, no gene assigned.
- Glycyl-L-glutamate [extracellular] <=> Glycyl-L-glutamate [periplasm]. Glycyl-L-glutamate diffusion extracellular to periplasm, no gene assigned.
- ATP [cytoplasm] + Glycyl-L-glutamate [periplasm] + Water [cytoplasm] => ADP [cytoplasm] + Glycyl-L-glutamate [cytoplasm] + proton [cytoplasm] + hydrogenphosphate [cytoplasm]. Glycyl-L-glutamate transport via ABC system, periplasmatic, no gene assigned.
- Glycylleucine [extracellular] <=> Glycylleucine [periplasm]. Glycylleucine diffusion extracellular to periplasm, no gene assigned.
- Glycylleucine [periplasm] + proton [periplasm] => Glycylleucine [cytoplasm] + proton [cytoplasm]. Transport of Glycylleucine by the Apical Pept1 Amino Acid Transporters, periplasmatic, no gene assigned.
- Glycyl-L-methionine [extracellular] <=> Glycyl-L-methionine [periplasm]. Glycyl-L-methionine diffusion extracellular to periplasm, no gene assigned.
- ATP [cytoplasm] + Glycyl-L-methionine [periplasm] + Water [cytoplasm] => ADP [cytoplasm] + Glycyl-L-methionine [cytoplasm] + proton [cytoplasm] + hydrogenphosphate [cytoplasm]. Glycyl-L-methionine transport via ABC system, periplasmatic, no gene assigned.
- Glycylphenylalanine [extracellular] <=> Glycylphenylalanine [periplasm]. Glycylphenylalanine diffusion extracellular to periplasm, no gene assigned.
- ATP [cytoplasm] + Glycylphenylalanine [periplasm] + Water [cytoplasm] => ADP [cytoplasm] + Glycylphenylalanine [cytoplasm] + proton [cytoplasm] + hydrogenphosphate [cytoplasm]. Glycyl-L-phenylalanine transport via ABC system, periplasmatic, no gene assigned.
- Glycylproline [extracellular] <=> Glycylproline [periplasm]. Glycylproline diffusion extracellular to periplasm, no gene assigned.
- ATP [cytoplasm] + Glycylproline [periplasm] + Water [cytoplasm] => ADP [cytoplasm] + Glycylproline [cytoplasm] + proton [cytoplasm] + hydrogenphosphate [cytoplasm]. Glycyl-L-proline transport via ABC system, periplasmatic, no gene assigned.
- Glycyl-L-tyrosine [extracellular] <=> Glycyl-L-tyrosine [periplasm]. Glycyl-L-tyrosine diffusion extracellular to periplasm, no gene assigned.
- ATP [cytoplasm] + Glycyl-L-tyrosine [periplasm] + Water [cytoplasm] => ADP [cytoplasm] + Glycyl-L-tyrosine [cytoplasm] + proton [cytoplasm] + hydrogenphosphate [cytoplasm]. Glycyl-L-tyrosine transport via ABC system, periplasmatic, no gene assigned.
- Glycine [extracellular] <=> Glycine [periplasm]. Glycine diffusion extracellular to periplasm, no gene assigned.
- Glycine [periplasm] + proton [periplasm] <=> Glycine [cytoplasm] + proton [cytoplasm]. Glycine Reversible Transport via Proton Symport, periplasmatic, no gene assigned.
- Guanosine [extracellular] <=> Guanosine [periplasm]. Guanosine diffusion extracellular to periplasm, no gene assigned.
- Guanosine [periplasm] + proton [periplasm] <=> Guanosine [cytoplasm] + proton [cytoplasm]. Guanosine Transport in via Proton Symport Reversible, periplasmatic, no gene assigned.
- Guanine [extracellular] <=> Guanine [periplasm]. Guanine diffusion extracellular to periplasm, no gene assigned.
- Guanine [periplasm] + proton [periplasm] => Guanine [cytoplasm] + proton [cytoplasm]. guanine transport in via proton symport, periplasmatic, no gene assigned.
- Water [extracellular] <=> Water [periplasm]. Water diffusion extracellular to periplasm, no gene assigned.
- Water [periplasm] <=> Water [cytoplasm]. H2O Transport via Diffusion, periplasmatic, no gene assigned.
- Hydrogen [cytoplasm] <=> Hydrogen [periplasm]. hydrogen transport, periplasmatic, no gene assigned.
- Hydrogen [extracellular] <=> Hydrogen [periplasm]. Hydrogen diffusion extracellular to periplasm, no gene assigned.
- Malonate [extracellular] <=> Malonate [periplasm]. Malonate diffusion extracellular to periplasm, no gene assigned.
- Malonate [periplasm] + Sodium [periplasm] <=> Malonate [cytoplasm] + Sodium [cytoplasm]. Transport of malonate [extraorganism-cytosol](secondary symport), periplasmatic, no gene assigned.
- Hexadecanoate (n-C16:0) [extracellular] <=> Hexadecanoate (n-C16:0) [periplasm]. Hexadecanoate (n-C16:0) diffusion extracellular to periplasm, no gene assigned.
- proton [periplasm] + Hexadecanoate (n-C16:0) [periplasm] => proton [cytoplasm] + Hexadecanoate (n-C16:0) [cytoplasm]. Hexadecanoate transport via proton symport, periplasmatic, no gene assigned.
- hexanesulfonate [extracellular] <=> hexanesulfonate [periplasm]. hexanesulfonate diffusion extracellular to periplasm, no gene assigned.
- ATP [cytoplasm] + Water [cytoplasm] + hexanesulfonate [periplasm] => ADP [cytoplasm] + proton [cytoplasm] + hexanesulfonate [cytoplasm] + hydrogenphosphate [cytoplasm]. hexanesulfonate transport via ABC system, periplasmatic, no gene assigned.
- ATP [cytoplasm] + Water [cytoplasm] + Hg2+ [cytoplasm] => ADP [cytoplasm] + proton [cytoplasm] + Hg2+ [periplasm] + hydrogenphosphate [cytoplasm]. Mercury (Hg+2) ABC transporter, periplasmatic, no gene assigned.
- Hg2+ [extracellular] <=> Hg2+ [periplasm]. Hg2+ diffusion extracellular to periplasm, no gene assigned.
- L-histidine [extracellular] <=> L-histidine [periplasm]. L-histidine diffusion extracellular to periplasm, no gene assigned.
- ATP [cytoplasm] + Water [cytoplasm] + L-histidine [periplasm] => ADP [cytoplasm] + proton [cytoplasm] + L-histidine [cytoplasm] + hydrogenphosphate [cytoplasm]. L-histidine transport via ABC system, periplasmatic (EC 3.6.3.21), no gene assigned.
- proton [periplasm] + L-histidine [periplasm] <=> proton [cytoplasm] + L-histidine [cytoplasm]. L-histidine reversible transport via proton symport, periplasmatic, no gene assigned.
- Hypoxanthine [extracellular] <=> Hypoxanthine [periplasm]. Hypoxanthine diffusion extracellular to periplasm, no gene assigned.
- Hypoxanthine [periplasm] => Hypoxanthine [cytoplasm]. Hypoxanthine transport irreversible, periplasmatic, no gene assigned.
- proton [extracellular] <=> proton [periplasm]. proton diffusion extracellular to periplasm, no gene assigned.
- L-isoleucine [extracellular] <=> L-isoleucine [periplasm]. L-isoleucine diffusion extracellular to periplasm, no gene assigned.
- ATP [cytoplasm] + Water [cytoplasm] + L-isoleucine [periplasm] => ADP [cytoplasm] + proton [cytoplasm] + L-isoleucine [cytoplasm] + hydrogenphosphate [cytoplasm]. L-isoleucine transport via ABC system, periplasmatic, no gene assigned.
- proton [periplasm] + L-isoleucine [periplasm] <=> proton [cytoplasm] + L-isoleucine [cytoplasm]. L-isoleucine reversible transport via proton symport, periplasmatic, no gene assigned.
- myo-inositol [extracellular] <=> myo-inositol [periplasm]. myo-inositol diffusion extracellular to periplasm, no gene assigned.
- proton [periplasm] + myo-inositol [periplasm] <=> proton [cytoplasm] + myo-inositol [cytoplasm]. Transport of Inositol via Proton Symport, periplasmatic, no gene assigned.
- Inosine [extracellular] <=> Inosine [periplasm]. Inosine diffusion extracellular to periplasm, no gene assigned.
- proton [periplasm] + Inosine [periplasm] <=> proton [cytoplasm] + Inosine [cytoplasm]. Inosine Transport in via Proton Symport, Reversible, periplasmatic, no gene assigned.
- Isethionic acid [extracellular] <=> Isethionic acid [periplasm]. Isethionic acid diffusion extracellular to periplasm, no gene assigned.
- ATP [cytoplasm] + Water [cytoplasm] + Isethionic acid [periplasm] => ADP [cytoplasm] + proton [cytoplasm] + Isethionic acid [cytoplasm] + hydrogenphosphate [cytoplasm]. isethionate transport via ABC system, periplasmatic, no gene assigned.
- Kestopentaose (4 fru, 1 glc inulin-type fructo-oligosaccharide) [extracellular] <=> Kestopentaose (4 fru, 1 glc inulin-type fructo-oligosaccharide) [periplasm]. Kestopentaose (4 fru, 1 glc inulin-type fructo-oligosaccharide) diffusion extracellular to periplasm, no gene assigned.
- Kestotetraose (3 fru, 1 glc inulin-type fructo-oligosaccharide) [extracellular] <=> Kestotetraose (3 fru, 1 glc inulin-type fructo-oligosaccharide) [periplasm]. Kestotetraose (3 fru, 1 glc inulin-type fructo-oligosaccharide) diffusion extracellular to periplasm, no gene assigned.
- Kestose (2 fru, 1 glc inulin-type fructo-oligosaccharide) [extracellular] <=> Kestose (2 fru, 1 glc inulin-type fructo-oligosaccharide) [periplasm]. Kestose (2 fru, 1 glc inulin-type fructo-oligosaccharide) diffusion extracellular to periplasm, no gene assigned.
- potassium [extracellular] <=> potassium [periplasm]. potassium diffusion extracellular to periplasm, no gene assigned.
- potassium [periplasm] <=> potassium [cytoplasm]. potassium transport via uniport reversible (facilitated diffusion), periplasmatic, no gene assigned.
- proton [periplasm] + potassium [cytoplasm] => proton [cytoplasm] + potassium [periplasm]. potassium proton antiporter irreversible, periplasmatic, no gene assigned.
- D-lactate [extracellular] <=> D-lactate [periplasm]. D-lactate diffusion extracellular to periplasm, no gene assigned.
- proton [periplasm] + D-lactate [periplasm] <=> proton [cytoplasm] + D-lactate [cytoplasm]. D-Lactate Transport via Proton Symport, periplasmatic, no gene assigned.
- proton [cytoplasm] + D-lactate [periplasm] + L-malate [cytoplasm] + Sodium [periplasm] <=> proton [periplasm] + D-lactate [cytoplasm] + L-malate [periplasm] + Sodium [cytoplasm]. Na+ lactate / malate H+ antiporter, periplasmatic, no gene assigned.
- 2 proton [periplasm] + L-lactate [cytoplasm] + L-malate [periplasm] + Sodium [cytoplasm] <=> 2 proton [cytoplasm] + L-lactate [periplasm] + L-malate [cytoplasm] + Sodium [periplasm]. malate-H+/na1[c]-lactate antiporter, periplasmatic, no gene assigned.
- L-lactate [extracellular] <=> L-lactate [periplasm]. L-lactate diffusion extracellular to periplasm, no gene assigned.
- proton [periplasm] + L-lactate [periplasm] => proton [cytoplasm] + L-lactate [cytoplasm]. L-lactate reversible transport via proton symport irreversible, periplasmatic, no gene assigned.
- L-lactate [periplasm] <=> L-lactate [cytoplasm]. L-lactate reversible transport reversible, periplasmatic, no gene assigned.
- L-malate [periplasm] + Sodium [periplasm] <=> L-malate [cytoplasm] + Sodium [cytoplasm]. na1[c]/malate symporter, periplasmatic, no gene assigned.
- L-malate [extracellular] <=> L-malate [periplasm]. (S)-malate(2-) diffusion extracellular to periplasm, no gene assigned.
- 2 proton [periplasm] + L-malate [periplasm] => 2 proton [cytoplasm] + L-malate [cytoplasm]. Malate transport via proton symport (2 H), periplasmatic, no gene assigned.
- proton [periplasm] + L-malate [periplasm] => proton [cytoplasm] + L-malate [cytoplasm]. L malate transport in via proton symport, periplasmatic, no gene assigned.
- Lactose [extracellular] <=> Lactose [periplasm]. Lactose diffusion extracellular to periplasm, no gene assigned.
- ATP [cytoplasm] + Water [cytoplasm] + Lactose [periplasm] => ADP [cytoplasm] + proton [cytoplasm] + Lactose [cytoplasm] + hydrogenphosphate [cytoplasm]. lactose transport via ABC system (import), periplasmatic, no gene assigned.
- proton [periplasm] + Lactose [periplasm] <=> proton [cytoplasm] + Lactose [cytoplasm]. Lactose transport via proton symport, periplasmatic, no gene assigned.
- L-cysteate(1-) [extracellular] <=> L-cysteate(1-) [periplasm]. L-cysteate(1-) diffusion extracellular to periplasm, no gene assigned.
- L-cysteate(1-) [periplasm] + ATP [cytoplasm] + Water [cytoplasm] => L-cysteate(1-) [cytoplasm] + ADP [cytoplasm] + proton [cytoplasm] + hydrogenphosphate [cytoplasm]. L-cysteate transport via ABC system, periplasmatic, no gene assigned.
- L-leucine [extracellular] <=> L-leucine [periplasm]. L-leucine diffusion extracellular to periplasm, no gene assigned.
- ATP [cytoplasm] + Water [cytoplasm] + L-leucine [periplasm] => ADP [cytoplasm] + proton [cytoplasm] + L-leucine [cytoplasm] + hydrogenphosphate [cytoplasm]. L-leucine transport via ABC system, periplasmatic, no gene assigned.
- proton [periplasm] + L-leucine [periplasm] <=> proton [cytoplasm] + L-leucine [cytoplasm]. L-leucine reversible transport via proton symport, periplasmatic, no gene assigned.
- Maltohexaose [extracellular] <=> Maltohexaose [periplasm]. Maltohexaose diffusion extracellular to periplasm, no gene assigned.
- ATP [cytoplasm] + Water [cytoplasm] + Maltohexaose [periplasm] => ADP [cytoplasm] + proton [cytoplasm] + Maltohexaose [cytoplasm] + hydrogenphosphate [cytoplasm]. maltohexaose transport via ABC system, periplasmatic, no gene assigned.
- maltotriose [extracellular] <=> maltotriose [periplasm]. maltotriose diffusion extracellular to periplasm, no gene assigned.
- ATP [cytoplasm] + Water [cytoplasm] + maltotriose [periplasm] => ADP [cytoplasm] + proton [cytoplasm] + maltotriose [cytoplasm] + hydrogenphosphate [cytoplasm]. Maltotriose transport via ABC system, periplasmatic (EC 3.6.3), no gene assigned.
- Maltose [extracellular] <=> Maltose [periplasm]. Maltose diffusion extracellular to periplasm, no gene assigned.
- ATP [cytoplasm] + Water [cytoplasm] + Maltose [periplasm] => ADP [cytoplasm] + proton [cytoplasm] + Maltose [cytoplasm] + hydrogenphosphate [cytoplasm]. maltose transport via ABC system, periplasmatic (EC 3.6.3.19), no gene assigned.
- Maltose [periplasm] + Phosphoenolpyruvate [cytoplasm] => Maltose 6-phosphate [cytoplasm] + Pyruvate [cytoplasm]. maltose transport via PEP:Pyr PTS, periplasmatic, no gene assigned.
- D-Mannose 6-phosphate [extracellular] <=> D-Mannose 6-phosphate [periplasm]. D-Mannose 6-phosphate diffusion extracellular to periplasm, no gene assigned.
- D-Mannose 6-phosphate [periplasm] + 2 hydrogenphosphate [cytoplasm] => D-Mannose 6-phosphate [cytoplasm] + 2 hydrogenphosphate [periplasm]. Mannose-6-phosphate transport via phosphate antiport, periplasmatic, no gene assigned.
- mannotriose (beta-1,4) [extracellular] <=> mannotriose (beta-1,4) [periplasm]. mannotriose (beta-1,4) diffusion extracellular to periplasm, no gene assigned.
- ATP [cytoplasm] + Water [cytoplasm] + mannotriose (beta-1,4) [periplasm] => ADP [cytoplasm] + proton [cytoplasm] + mannotriose (beta-1,4) [cytoplasm] + hydrogenphosphate [cytoplasm]. mannotriose transport via ABC transporter, periplasmatic, no gene assigned.
- D-Mannose [extracellular] <=> D-Mannose [periplasm]. D-Mannose diffusion extracellular to periplasm, no gene assigned.
- ATP [cytoplasm] + Water [cytoplasm] + D-Mannose [periplasm] => ADP [cytoplasm] + proton [cytoplasm] + D-Mannose [cytoplasm] + hydrogenphosphate [cytoplasm]. mannose transport via ABC transporter, periplasmatic, no gene assigned.
- D-Mannose [periplasm] + Phosphoenolpyruvate [cytoplasm] => D-Mannose 6-phosphate [cytoplasm] + Pyruvate [cytoplasm]. D-mannose transport via PEP:Pyr PTS, periplasmatic, no gene assigned.